EMBL GEMs Granulicella mallensis MP5ACTX8: Anaplerotic Reactions
Organism: Granulicella mallensis MP5ACTX8
5 reactions and 5 genes.
The model file names no subsystems; reactions are grouped by the subsystem or pathway that their identifiers have in BiGG, VMH, KEGG or MetaCyc, so a group may be only a fragment of its pathway.

- L-Malate + NAD+ → CO2 + NADH + Pyruvate in the cytosol. Malic enzyme (NAD) (EC 1.1.1.39), encoded by WP_014267872.1.
- H2O + Diphosphate → H+ + 2 Phosphate in the cytosol. Inorganic diphosphatase (EC 3.6.1.1), encoded by WP_014264896.1 or WP_014267202.1.
- H2O + Inorganic triphosphate → H+ + Phosphate + Diphosphate in the cytosol. Inorganic triphosphatase (EC 3.6.1.25), encoded by WP_014264896.1.
- CO2 + H2O + Phosphoenolpyruvate → H+ + Oxaloacetate + Phosphate in the cytosol. Phosphoenolpyruvate carboxylase (EC 4.1.1.31), encoded by WP_014263701.1.
- ATP + Oxaloacetate → ADP + CO2 + Phosphoenolpyruvate in the cytosol. Phosphoenolpyruvate carboxykinase (EC 4.1.1.49), encoded by WP_014263830.1.